Organism: Coniella lustricola. Proteins placed by automatic annotation (unreviewed entries).

Other members. Genes: BD289DRAFT_405246 (A0A2T3AEJ4)

Pathway: ergot alkaloid biosynthesis (alkaloid biosynthesis) in Coniella lustricola.
